# Phytohormone action > salicylic acid > biosynthesis > isochorismate synthase

Organism: Hordeum vulgare
Source: MapMan bin assignment (PLAZA 5.0)

Genes assigned to this bin (1):
- Horvu_MOREX_5H01G323700

Identifier: 11.8.1.1
Parent bin: Phytohormone action > salicylic acid > biosynthesis
